Lipoprotein biosynthesis (signal peptide cleavage) in Amphritea atlantica

Class: Protein modification. Proteins placed by automatic annotation (unreviewed entries).

Other members. Genes: lspA (SAMN03080615_04010, A0A1H9LMX2)
